Plant polysaccharide degradation in Coprobacter fastidiosus NSB1
Subsystem of AGORA2 Coprobacter fastidiosus NSB1, a genome-scale metabolic model of Coprobacter fastidiosus NSB1, version 2.01. It holds 4 reactions and 3 genes.

1. a-galactosidase (melibiose), EC 3.2.1.22
   Water + Melibiose -> D-Galactose + D-glucose  (cytosol)
   Genes: NSB1T_RS18790 or NSB1T_RS17035 or NSB1T_RS18720

2. a-galactosidase (stachyose), EC 3.2.1.22
   Water + Stachyose <-> D-Galactose + Raffinose  (cytosol)
   Genes: NSB1T_RS18720 or NSB1T_RS17035 or NSB1T_RS18790

3. Raffinose galactohydrolase, EC 3.2.1.22
   Water + Raffinose -> D-Galactose + Sucrose  (cytosol)
   Genes: NSB1T_RS18790 or NSB1T_RS18720 or NSB1T_RS17035

4. sucrose hydrolyzing enzyme, EC 3.2.1.26
   Water + Sucrose -> D-Fructose + D-glucose  (cytosol)

Genes: NSB1T_RS18790, NSB1T_RS17035, NSB1T_RS18720